Malonyl-CoA biosynthesis in Saccharopolyspora aridisoli

Class: Lipid metabolism. Proteins placed by automatic annotation (unreviewed entries).

Sub-pathway: malonyl-CoA from acetyl-CoA
Step 1 of 1: acetyl-CoA carboxytransferase (EC 2.1.3.15). Genes: E1161_24080 (A0A4R4UNA4)
  N(6)-carboxybiotinyl-L-lysyl-[protein] + acetyl-CoA = N(6)-biotinyl-L-lysyl-[protein] + malonyl-CoA [RHEA:54728]

Not placed at a step:
Other members. Genes: E1161_10255 (A0A4R4UW07)
